Organism: Punica granatum
Source: MapMan bin assignment (PLAZA 5.0)

Large subunit zeta (1):
PGR031G2573

Large subunit beta (1):
PGR044G1924

MapMan bin: Vesicle trafficking > post-Golgi trafficking > clathrin coated vesicle (CCV) machinery > AP-5 cargo adaptor complex
Identifier: 22.3.1.6
Parent bin: Vesicle trafficking > post-Golgi trafficking > clathrin coated vesicle (CCV) machinery
Child terms with annotated genes: Vesicle trafficking > post-Golgi trafficking > clathrin coated vesicle (CCV) machinery > AP-5 cargo adaptor complex > large subunit zeta (AP5Z) (1); Vesicle trafficking > post-Golgi trafficking > clathrin coated vesicle (CCV) machinery > AP-5 cargo adaptor complex > large subunit beta (AP5B) (1)
